EMBL GEMs Paenibacillus swuensis DY6: Exchange and demand reactions
Organism: Paenibacillus swuensis DY6
196 reactions.

Boundary reactions, extracellular space, both ways: D-Glucose; H2O; H+; 2 Hydroxymethyl phenol; 2-Phosphoglycolate; L-Leucine; 3'-AMP; 3'-cmp; 3'-GMP; 3-Methylbutanoic acid; 3-Oxoadipate; L-alanine-D-glutamate-meso-2,6-diaminoheptanedioate; 3'-UMP; L-Alanine; 4-Hydroxy-L-threonine; Chloride; 5-Dehydro-D-gluconate; L-Arabinose; L Arabinitol; 4-Aminobutanoate; Acetaldehyde; N-Acetyl-D-glucosamine; Acetate; Choline; Phosphate; R Acetoin; Ammonium; Adenine; D-Alanyl-D-alanine; L-Cysteine; D-Alanine; L-Glutamine; L-Threonine; L-Arginine; Cys-Gly; Maltose; Maltotriose; N-Acetyl-D-glucosamine(anhydrous)N-Acetylmuramic acid; D Arabinose; Fe3+; Arbutin; L-Lysine; L-Phenylalanine; Potassium; L-Proline; Cellobiose; Methanol; R R 2 3 Butanediol; Butanol; Butanesulfonate; Butanesulfonate; Butyrate (n-C4:0); Benzoate; Calcium; 1,5-Diaminopentane; Catechol; Cellulose (n=4 repeating units); Choline sulfate; N,N'-diacetylchitobiose; Magnesium; Mn2+; Co2+; Zinc; Formate; Oxalate; CO2; Cu2+; Cu+; O2; L-Glutamate; Cytidine; Deoxycytidine; Deoxyribose; Celluose (n=500 repeating units, beta-1,4 glc); D-Galacturonate; Ethanesulfonate; Ethanesulfonate; Ethanol; H2; Fe2+; Fe-enterobactin; D-Fructuronate; L-Fucose; D-Galactose; L-Galactonate; Galactomannan(n=4 repeat units mannose, alpha-1,4 man); Galactomannan (n=600 repeat units mannose, alpha-1,4 man); Galactomannan(n=6 repeat units mannose, alpha-1,4 man); Galactitol; D-Glucosamine; Reduced glutathione; D-Gluconate; Glucomannan (n=4 repeat units, glc beta-1,4 man); Glucomannan (n=600 repeat units, glc beta-1,4 man); Glucomannan (n=6 repeat units, glc beta-1,4 man); D Gluconate; D-Glucuronate; Beta-1,3/1,4-glucan (Barley, n=1500, Glc beta1->3,4 Glc); Beta-1,3/1,4-glucan (Barley, n=6, Glc beta1->3,4 Glc); Beta-1,3/1,4-glucan (Barley, n=4, Glc beta1->3,4 Glc); Glycerol 3-phosphate; Glycerol 2-phosphate; Glycerol; Oxidized glutathione; Hydrogen peroxide; Guanine; Hydrogen sulfide; Hexanesulfonate; L-Histidine; 4-Hydroxyphenylacetate; Hydroquinone; Hypoxanthine; Taurine; Indole 3 acetaldehyde; L-Isoleucine; Isethionic acid; Isethionate; Lactose; L-Cysteate; L-Lactate; Laminaribiose; Laminarin (n=30 repeat units, beta -1,3 glc); Maltoheptaose; D-Mannose 1-phosphate; D-Mannose; Mannotetraose; Two linked disacharide pentapeptide murein units (uncrosslinked, middle of chain); Two disacharide linked murein units, pentapeptide crosslinked tetrapeptide (A2pm->D-ala) (middle of chain); Two disacharide linked murein units, pentapeptide corsslinked tripeptide (A2pm->A2pm) (middle of chain); Three linked disacharide pentapeptide murein units (uncrosslinked, middle of chain); Three disacharide linked murein units (pentapeptide crosslinked tetrapeptide (A2pm->D-ala) tetrapeptide corsslinked tetrapeptide (A2pm->D-ala)) (middle of chain); Two disacharide linked murein units, tetrapeptide corsslinked tetrapeptide (A2pm->D-ala) (middle of chain); Three disacharide linked murein units (tetrapeptide crosslinked tetrapeptide (A2pm->D-ala) & tetrapeptide corsslinked tetrapeptide (A2pm->D-ala)) (middle of chain); Two linked disacharide pentapeptide and tetrapeptide murein units (uncrosslinked, middle of chain); Two linked disacharide tetrapeptide murein units (uncrosslinked, middle of chain); Two linked disacharide tetrapeptide and tripeptide murein units (uncrosslinked, middle of chain); Two linked disacharide pentapeptide and tripeptide murein units (uncrosslinked, middle of chain); L-Methionine; L Methionine S oxide; Molybdate; Undecaprenyl-diphospho-N-acetylmuramoyl-(N-acetylglucosamine)-L-ala-D-glu-meso-2,6-diaminopimeloyl-D-ala-D-ala; Undecaprenyl diphosphate; Methanesulfonate; NMN; Nitrite; Nitrate; Uridine; Undecaprenyl diphosphate galactose-rhamnose-mannose-abequose-acetyl; Phenylacetic acid; (R)-Pantothenate.

Boundary reactions, extracellular space, both ways: Propionate (n-C3:0); 1-Propanol; L-Prolinylglycine; D-O-Phosphoserine; O-Phospho-L-serine; Putrescine; Pullulan (n=1200 repeat units, alpha-1,4 and alph-1,6 bounds); Pyruvate; Sulfate; Urate; L-Tryptophan; L-Tyrosine; L-Valine; Raffinose; Ribitol; Spermidine; D-Ribose; L-Rhamnose; Salmochelin-S4; Salicin; D-Sorbitol; Sulfite; Sulfur; Sulfoacetate; Sulfoacetate; Thymidine; Trimethylamine; Trimethylamine N-oxide; Toluene; Thiosulfate; Tetradecenoate (n-C14:1); Uracil; Xylan (12 backbone units, 3 glcur side chain); Xylan (4 backbone units, 1 glcur side chain); Xylan (8 backbone units, 2 glcur side chain); Xylotriose; D-Xylose; Xylobiose; L-Xylulose.

Boundary reactions, cytosol, leaves the system: P-Cresol; 4-Hydroxy-benzyl alcohol; 5'-deoxyribose; Bis-molybdopterin guanine dinucleotide; Heme O; Lipoate (protein bound); Siroheme.